Organism: Thiorhodococcus minor. Proteins placed by automatic annotation (unreviewed entries).

Sub-pathway: IMP from 5-formamido-1-(5-phospho-D-ribosyl)imidazole-4-carboxamide
Step 1 of 1: IMP cyclohydrolase (EC 3.5.4.10); phosphoribosylaminoimidazolecarboxamide formyltransferase (EC 2.1.2.3). Genes: purH (G3446_09210, A0A6M0K175)
  IMP + H2O = 5-formamido-1-(5-phospho-D-ribosyl)imidazole-4-carboxamide [RHEA:18445]
  (6R)-10-formyltetrahydrofolate + 5-amino-1-(5-phospho-beta-D-ribosyl)imidazole-4-carboxamide = 5-formamido-1-(5-phospho-D-ribosyl)imidazole-4-carboxamide + (6S)-5,6,7,8-tetrahydrofolate [RHEA:22192]

Sub-pathway: N(1)-(5-phospho-D-ribosyl)glycinamide from 5-phospho-alpha-D-ribose 1-diphosphate
Step 1 of 2: amidophosphoribosyltransferase (EC 2.4.2.14). Genes: purF (G3446_10760, A0A6M0JZ39)
  5-phospho-beta-D-ribosylamine + L-glutamate + diphosphate = 5-phospho-alpha-D-ribose 1-diphosphate + L-glutamine + H2O [RHEA:14905]
Step 2 of 2: phosphoribosylamine--glycine ligase (EC 6.3.4.13). Genes: purD (G3446_09200, A0A6M0JZH3)
  5-phospho-beta-D-ribosylamine + glycine + ATP = N(1)-(5-phospho-beta-D-ribosyl)glycinamide + ADP + phosphate + H(+) [RHEA:17453]

Sub-pathway: N(2)-formyl-N(1)-(5-phospho-D-ribosyl)glycinamide from N(1)-(5-phospho-D-ribosyl)glycinamide (10-formyl THF route)
Step 1 of 1: phosphoribosylglycinamide formyltransferase 1 (EC 2.1.2.2). Genes: purN (G3446_09565, A0A6M0JYG6)
  N(1)-(5-phospho-beta-D-ribosyl)glycinamide + (6R)-10-formyltetrahydrofolate = N(2)-formyl-N(1)-(5-phospho-beta-D-ribosyl)glycinamide + (6S)-5,6,7,8-tetrahydrofolate + H(+) [RHEA:15053]

Sub-pathway: 5-amino-1-(5-phospho-D-ribosyl)imidazole from N(2)-formyl-N(1)-(5-phospho-D-ribosyl)glycinamide
Step 1 of 2: phosphoribosylformylglycinamidine synthase (EC 6.3.5.3). Genes: purL (G3446_11510, A0A6M0JZC9)
  N(2)-formyl-N(1)-(5-phospho-beta-D-ribosyl)glycinamide + L-glutamine + ATP + H2O = 2-formamido-N(1)-(5-O-phospho-beta-D-ribosyl)acetamidine + L-glutamate + ADP + phosphate + H(+) [RHEA:17129]
Step 2 of 2: phosphoribosylformylglycinamidine cyclo-ligase (EC 6.3.3.1). Genes: purM (G3446_09570, A0A6M0K1D8)
  2-formamido-N(1)-(5-O-phospho-beta-D-ribosyl)acetamidine + ATP = 5-amino-1-(5-phospho-beta-D-ribosyl)imidazole + ADP + phosphate + H(+) [RHEA:23032]

Sub-pathway: 5-amino-1-(5-phospho-D-ribosyl)imidazole-4-carboxylate from 5-amino-1-(5-phospho-D-ribosyl)imidazole (N5-CAIR route)
Step 1 of 2: 5-(carboxyamino)imidazole ribonucleotide synthase (EC 6.3.4.18). Genes: purK (G3446_06590, A0A6M0JWI8)
  5-amino-1-(5-phospho-beta-D-ribosyl)imidazole + hydrogencarbonate + ATP = 5-carboxyamino-1-(5-phospho-D-ribosyl)imidazole + ADP + phosphate + 2 H(+) [RHEA:19317]
Step 2 of 2: 5-(carboxyamino)imidazole ribonucleotide mutase (EC 5.4.99.18). Genes: purE (G3446_06585, A0A6M0JVL6)
  5-carboxyamino-1-(5-phospho-D-ribosyl)imidazole + H(+) = 5-amino-1-(5-phospho-D-ribosyl)imidazole-4-carboxylate [RHEA:13193]

Sub-pathway: 5-amino-1-(5-phospho-D-ribosyl)imidazole-4-carboxamide from 5-amino-1-(5-phospho-D-ribosyl)imidazole-4-carboxylate
Step 1 of 2: phosphoribosylaminoimidazolesuccinocarboxamide synthase (EC 6.3.2.6). Genes: purC (G3446_13900, A0A6M0JZP8)
  5-amino-1-(5-phospho-D-ribosyl)imidazole-4-carboxylate + L-aspartate + ATP = (2S)-2-[5-amino-1-(5-phospho-beta-D-ribosyl)imidazole-4-carboxamido]succinate + ADP + phosphate + 2 H(+) [RHEA:22628]
Step 2 of 2: adenylosuccinate lyase (EC 4.3.2.2). Genes: purB (G3446_12340, A0A6M0JZW8)
  N(6)-(1,2-dicarboxyethyl)-AMP = fumarate + AMP [RHEA:16853]
  (2S)-2-[5-amino-1-(5-phospho-beta-D-ribosyl)imidazole-4-carboxamido]succinate = 5-amino-1-(5-phospho-beta-D-ribosyl)imidazole-4-carboxamide + fumarate [RHEA:23920]

Pathway: IMP biosynthesis via de novo pathway (purine metabolism) in Thiorhodococcus minor.
